L-homocysteine biosynthesis in Thermodesulfatator autotrophicus

Class: Amino-acid biosynthesis. Proteins placed by automatic annotation (unreviewed entries).

Sub-pathway: L-homocysteine from S-adenosyl-L-homocysteine
Step 1 of 1: adenosylhomocysteinase (EC 3.13.2.1). Genes: ahcY (TH606_08755, A0A177E546)
  S-adenosyl-L-homocysteine + H2O = L-homocysteine + adenosine [RHEA:21708]
